Cell wall biosynthesis in Brachyspira aalborgi PC3939II
Subsystem of AGORA2 Brachyspira aalborgi PC3939II, a genome-scale metabolic model of Brachyspira aalborgi PC3939II, version 2.01. It holds 18 reactions and 15 genes.

- Acetyl-CoA + D-Glucosamine 1-phosphate => N-Acetyl-D-glucosamine 1-phosphate + CoA + H+ in the cytosol. glucosamine-1-phosphate N-acetyltransferase (EC 2.3.1.157), encoded by Brachyspira_aalborgi_PC3939II__.RAST.CDS.1750 and Brachyspira_aalborgi_PC3939II__.RAST.CDS.1750.
- Glycerol 3-phosphate + fa6coa,Iso-C16:0 CoA Isohexadecanoyl-CoA <=> 1-hexadecanoyl-sn-glycerol 3-phosphate + CoA in the cytosol. Hexadecanoyl(palmitoyl)-glycerol-3-phosphate O-acyltransferase, encoded by Brachyspira_aalborgi_PC3939II__.RAST.CDS.292 and Brachyspira_aalborgi_PC3939II__.RAST.CDS.2246.
- D-Glucosamine 1-phosphate <=> D-Glucosamine 6-phosphate in the cytosol. phosphoglucosamine mutase (EC 5.4.2.10), encoded by Brachyspira_aalborgi_PC3939II__.RAST.CDS.2415.
- Glycerol 3-phosphate + Stearoyl-CoA (n-C18:0CoA) => 1-octadecanoyl-sn-glycerol 3-phosphate + CoA in the cytosol. Stearoyl-glycerol-3-phosphate O-acyltransferase, encoded by Brachyspira_aalborgi_PC3939II__.RAST.CDS.292 and Brachyspira_aalborgi_PC3939II__.RAST.CDS.2246.
- Glycerol 3-phosphate + Tetradecanoyl-CoA (n-C14:0CoA) <=> 1-tetradecanoyl-sn-glycerol 3-phosphate + CoA in the cytosol. Tetradecanoyl-CoA(myristoyl)-glycerol-3-phosphate O-acyltransferase, encoded by Brachyspira_aalborgi_PC3939II__.RAST.CDS.292 and Brachyspira_aalborgi_PC3939II__.RAST.CDS.2246.
- dTDP-4-dehydro-6-deoxy-alpha-D-glucose(2-) => dTDP-4-dehydro-6-deoxy-L-mannose(2-) in the cytosol. DTDP-4-Dehydrorhamnose 3, 5-Epimerase (EC 5.1.3.13), no gene assigned.
- H+ + NADPH + UDP-N-acetyl-3-O-(1-carboxyvinyl)-D-glucosamine => NADP+ + UDP-N-acetylmuramate in the cytosol. UDP-N-acetylenolpyruvoylglucosamine reductase (EC 1.1.1.158), encoded by Brachyspira_aalborgi_PC3939II__.RAST.CDS.1413.
- L-alanine + ATP + UDP-N-acetylmuramate => ADP + H+ + phosphate + UDP-N-acetylmuramoyl-L-alanine in the cytosol. UDP-N-acetylmuramoyl-L-alanine synthetase (EC 6.3.2.8), encoded by Brachyspira_aalborgi_PC3939II__.RAST.CDS.542.
- ATP + D-Glutamate + UDP-N-acetylmuramoyl-L-alanine => ADP + H+ + phosphate + UDP-N-acetylmuramoyl-L-alanyl-D-glutamate in the cytosol. UDP-N-acetylmuramoyl-L-alanyl-D-glutamate synthetase (EC 6.3.2.9), encoded by Brachyspira_aalborgi_PC3939II__.RAST.CDS.1409.
- meso-2,6-Diaminoheptanedioate + ATP + UDP-N-acetylmuramoyl-L-alanyl-D-glutamate => ADP + H+ + phosphate + UDP-N-acetylmuramoyl-L-alanyl-D-gamma-glutamyl-meso-2,6-diaminopimelate in the cytosol. UDP-N-acetylmuramoyl-L-alanyl-D-glutamyl-meso-2,6-diaminopimelate synthetase (EC 6.3.2.13), encoded by Brachyspira_aalborgi_PC3939II__.RAST.CDS.730.
- D-Alanyl-D-alanine + ATP + UDP-N-acetylmuramoyl-L-alanyl-D-gamma-glutamyl-meso-2,6-diaminopimelate => ADP + H+ + phosphate + UDP-N-acetylmuramoyl-L-alanyl-D-glutamyl-meso-2,6-diaminopimeloyl-D-alanyl-D-alanine in the cytosol. UDP-N-acetylmuramoyl-L-alanyl-D-glutamyl-meso-2,6-diaminopimeloyl-D-alanyl-D-alanine synthetase (EC 6.3.2.15), no gene assigned.
- Undecaprenyl phosphate + UDP-N-acetylmuramoyl-L-alanyl-D-glutamyl-meso-2,6-diaminopimeloyl-D-alanyl-D-alanine => Undecaprenyl-diphospho-N-acetylmuramoyl-L-alanyl-D-glutamyl-meso-2,6-diaminopimeloyl-D-alanyl-D-alanine + UMP in the cytosol. phospho-N-acetylmuramoyl-pentapeptide-transferase (meso-2,6-diaminopimelate) (EC 2.7.8.13), encoded by Brachyspira_aalborgi_PC3939II__.RAST.CDS.2150.
- UDP-N-acetyl-alpha-D-glucosamine(2-) + Undecaprenyl-diphospho-N-acetylmuramoyl-L-alanyl-D-glutamyl-meso-2,6-diaminopimeloyl-D-alanyl-D-alanine => H+ + Undecaprenyl-diphospho-N-acetylmuramoyl-(N-acetylglucosamine)-L-ala-D-glu-meso-2,6-diaminopimeloyl-D-ala-D-ala + UDP in the cytosol. UDP-N-acetylglucosamine-N-acetylmuramyl-(pentapeptide)pyrophosphoryl-undecaprenol N-acetylglucosamine transferase (EC 2.4.1.227), encoded by Brachyspira_aalborgi_PC3939II__.RAST.CDS.543.
- Peptidoglycan polymer (n-1 subunits) + H+ + Undecaprenyl-diphospho-N-acetylmuramoyl-(N-acetylglucosamine)-L-ala-D-glu-meso-2,6-diaminopimeloyl-D-ala-D-ala => Peptidoglycan polymer (n subunits) + CO2 + Undecaprenyl diphosphate in the cytosol. Peptidoglycan subunit synthesis, encoded by Brachyspira_aalborgi_PC3939II__.RAST.CDS.1642 or Brachyspira_aalborgi_PC3939II__.RAST.CDS.1891 or Brachyspira_aalborgi_PC3939II__.RAST.CDS.2097.
- H2O + Undecaprenyl diphosphate => H+ + phosphate + Undecaprenyl phosphate in the cytosol. undecaprenyl-diphosphatase (EC 3.6.1.27), encoded by Brachyspira_aalborgi_PC3939II__.RAST.CDS.1708.
- UDP-N-acetylmuramoyl-L-alanyl-gamma-D-glutamyl-L-lysyl-D-alanyl-D-alanine + Undecaprenyl phosphate => Undecaprenyl-diphospho-N-acetylmuramoyl-L-alanyl-gamma-D-glutamyl-L-lysyl-D-alanyl-D-alanine + UMP in the cytosol. phospho-N-acetylmuramoyl-pentapeptide-transferase (gamma-glutamate) (EC 2.7.8.13), encoded by Brachyspira_aalborgi_PC3939II__.RAST.CDS.2150.
- Undecaprenyl-diphospho-N-acetylmuramoyl-L-alanyl-gamma-D-glutamyl-L-lysyl-D-alanyl-D-alanine + UDP-N-acetyl-alpha-D-glucosamine(2-) => H+ + Undecaprenyl-diphospho-N-acetylmuramoyl-(N-acetylglucosamine)-L-alanyl-gamma-D-glutamyl-L-lysyl-D-alanyl-D-alanine + UDP in the cytosol. UDP-N-acetylglucosamine-N-acetylmuramyl-(pentapeptide)pyrophosphoryl-undecaprenol N-acetylglucosamine transferase (EC 2.4.1.227), encoded by Brachyspira_aalborgi_PC3939II__.RAST.CDS.543.
- Farnesyl diphosphate + 8 Isopentenyl diphosphate => 8 Diphosphate + Undecaprenyl diphosphate in the cytosol. Undecaprenyl diphosphate synthase (EC 2.5.1.31), encoded by Brachyspira_aalborgi_PC3939II__.RAST.CDS.114.

Genes: Brachyspira_aalborgi_PC3939II__.RAST.CDS.1750, Brachyspira_aalborgi_PC3939II__.RAST.CDS.292, Brachyspira_aalborgi_PC3939II__.RAST.CDS.2246, Brachyspira_aalborgi_PC3939II__.RAST.CDS.2150, Brachyspira_aalborgi_PC3939II__.RAST.CDS.1642, Brachyspira_aalborgi_PC3939II__.RAST.CDS.1891, Brachyspira_aalborgi_PC3939II__.RAST.CDS.2097, Brachyspira_aalborgi_PC3939II__.RAST.CDS.2415, Brachyspira_aalborgi_PC3939II__.RAST.CDS.730, Brachyspira_aalborgi_PC3939II__.RAST.CDS.543, Brachyspira_aalborgi_PC3939II__.RAST.CDS.1409, Brachyspira_aalborgi_PC3939II__.RAST.CDS.542, Brachyspira_aalborgi_PC3939II__.RAST.CDS.1413, Brachyspira_aalborgi_PC3939II__.RAST.CDS.1708, Brachyspira_aalborgi_PC3939II__.RAST.CDS.114